One subsystem of EMBL GEMs Acinetobacter qingfengensis ANC 4671, a genome-scale metabolic model of Acinetobacter qingfengensis ANC 4671: 4 reactions and 3 genes.
The model file names no subsystems; reactions are grouped by the subsystem or pathway that their identifiers have in BiGG, VMH, KEGG or MetaCyc, so a group may be only a fragment of its pathway.

reaction | equation | compartment | EC | gene rule | PMID
R R  butanediol dehydrogenase | NAD+ + R R 2 3 Butanediol <-> H+ + NADH + R Acetoin | cytosol | 1.1.1.4 | WP_070069136.1 | -
Acetoin dehydrogenase | NAD+ + R Acetoin -> H+ + NADH + Diacetyl | cytosol | 1.1.1.303 | WP_070069137.1 | -
Acetoin dehydrogenase | NADP+ + R Acetoin -> H+ + NADPH + Diacetyl | cytosol | - | WP_070069137.1 | -
HCO3 equilibration reaction | CO2 + H2O <-> H+ + Bicarbonate | cytosol | 4.2.1.1 | WP_070069596.1 (can also be spontaneous) | -

Subsystem: Butanoate metabolism